KBase model GCF_000179575.2, a genome-scale metabolic model of Methanothermococcus okinawensis IH1: subsystems with one or two reactions
The model file names no subsystems; reactions are grouped by the subsystem or pathway that their identifiers have in BiGG, VMH, KEGG or MetaCyc, so a group may be only a fragment of its pathway.

Oxidative Phosphorylation
- 2 H+ [cytosol] + H2 [cytosol] + Ubiquinone-8 [cytosol] <-> 2 H+ [extracellular space] + Ubiquinol-8 [cytosol]. hydrogenase (ubiquinone-8: 2 protons) (EC 1.18.99.1), encoded by METOK_RS01685 and METOK_RS01665 and METOK_RS01660.
- FADH2 + Ubiquinone-8 -> FAD + H+ + Ubiquinol-8 in the cytosol. succinate dehyrdogenase, encoded by tfrB [METOK_RS06875] and tfrA [METOK_RS01280].

(aminomethyl)phosphonate degradation
- H2O + PPi -> 2 Phosphate + H+ in the cytosol. diphosphate phosphohydrolase (EC 3.6.1.1), encoded by METOK_RS06260.

Transport, Vacuolar
- H2O [cytosol] -> H2O [extracellular space]. H2Ot5, no gene assigned.

Inositol phosphate metabolism
- H2O + Inositol 1-phosphate -> Phosphate + L-Inositol in the cytosol. 1D-myo-Inositol 1-phosphate phosphohydrolase (EC 3.1.3.25), encoded by METOK_RS01010.
- H2O + Inositol 4-phosphate -> Phosphate + L-Inositol in the cytosol. 1D-myo-Inositol 4-phosphate phosphohydrolase (EC 3.1.3.25), encoded by METOK_RS01010.

Purine and Pyrimidine Biosynthesis
- S-Dihydroorotate + Menaquinone 8 -> Orotate + Menaquinol 8 in the cytosol. dihydroorotic acid (menaquinone-8) (EC 1.3.3.1), encoded by METOK_RS06480 and METOK_RS03355.

Peptidoglycan Metabolism
- ATP + NH3 + Undecaprenyl-diphospho-N-acetylmuramoyl-(N-acetylglucosamine)-L-alanyl-D-glutamyl-L-lysyl-D-alanyl-D-alanine -> ADP + Phosphate + H+ + Undecaprenyl-diphospho-N-acetylmuramoyl-(N-acetylglucosamine)-L-alanyl-D-glutaminyl-L-lysyl-D-alanyl-D-alanine in the cytosol. Undecaprenyl-diphospho-N-acetylmuramoyl-(N-acetylglucosamine)- (EC 6.3.1.2), encoded by glnA [METOK_RS05770].

Synthesis and degradation of ketone bodies
- H2O + Acetyl-CoA + Acetoacetyl-CoA -> CoA + H+ + HMG-CoA in the cytosol. acetyl-CoA:acetoacetyl-CoA C-acetyltransferase (thioester-hydrolysing, carboxymethyl-forming) (EC 2.3.3.10, 4.1.3.5), encoded by METOK_RS07525.

Pyruvate metabolism
- H2O + ATP + Pyruvate -> Phosphate + AMP + Phosphoenolpyruvate + 3 H+ in the cytosol. ATP:pyruvate,water phosphotransferase (EC 2.7.9.2), encoded by ppsA [METOK_RS05600].
- FAD + H+ + L-Malate -> Oxaloacetate + FADH2 in the cytosol. (S)-Malate:(acceptor) oxidoreductase (EC 1.1.5.4), no gene assigned.

Pentose and glucuronate interconversions
- UTP + Glucose-1-phosphate <-> PPi + UDP-glucose in the cytosol. UTP:alpha-D-glucose-1-phosphate uridylyltransferase (EC 2.7.7.9), encoded by galU [METOK_RS00285].

superpathway of chorismate metabolism
- H2O + GTP -> Formate + H+ + 7,8-Dihydroneopterin 3'-triphosphate in the cytosol. GTP 7,8-8,9-dihydrolase (EC 3.5.4.16), encoded by mptA [METOK_RS03615].
- 1-4-Dihydroxy-2-naphthoate + Farnesylfarnesylgeraniol -> CO2 + PPi + 2-Demethylmenaquinol 8 in the cytosol. 1,4-dihydroxy-2-naphthoate octaprenyltransferase (EC 2.5.1.74), no gene assigned.

Lysine degradation
- 2-Oxo-6-aminocaproate -> H2O + H+ + delta1-Piperideine-2-carboxylate in the cytosol. 6-Amino-2-oxohexanoate cyclation, no gene assigned.

Galactose metabolism
- UDP-glucose <-> UDP-galactose in the cytosol. UDPglucose 4-epimerase (EC 5.1.3.2), encoded by METOK_RS00280.

Citric Acid Cycle
- Fumarate + Menaquinol 8 <-> Succinate + Menaquinone 8 in the cytosol. fumarate reductase (EC 1.3.99.1), encoded by tfrA [METOK_RS01280] or (tfrB [METOK_RS06875] and tfrA [METOK_RS01280]).
- Fumarate + 2-Demethylmenaquinol 8 <-> Succinate + 2-Demethylmenaquinone 8 in the cytosol. fumarate reductase (EC 1.3.99.1), encoded by tfrA [METOK_RS01280] or (tfrB [METOK_RS06875] and tfrA [METOK_RS01280]).

Glutathione metabolism
- H2O + Cys-Gly <-> Glycine + L-Cysteine in the cytosol. L-cysteinylglycine dipeptidase (EC 3.4.11.1, 3.4.11.2, 3.4.11.23), encoded by map [METOK_RS05435] or METOK_RS05780.
- L-Glutamate + Cys-Gly -> H2O + GSH in the cytosol. glutathione gamma-glutamylaminopeptidase (EC 2.3.2.2, 3.4.19.13), no gene assigned.

adenosylcobalamin biosynthesis II (aerobic)
- S-Adenosyl-L-methionine + UroporphyrinogenIII <-> S-Adenosyl-homocysteine + H+ + Precorrin 1 in the cytosol. S-adenosyl-L-methionine:uroporphyrinogen-III C-methyltransferase (EC 2.1.1.107), encoded by cobA [METOK_RS06525].
- S-Adenosyl-L-methionine + Precorrin 1 <-> S-Adenosyl-homocysteine + Precorrin 2 in the cytosol. S-adenosyl-L-methionine:precorrin-1 C-methyltransferase (EC 2.1.1.107), encoded by cobA [METOK_RS06525].

Vitamin B6 metabolism
- H2O + 4-(Phosphonooxy)-threonine -> Phosphate + 4-Hydroxy-L-threonine in the cytosol. O-Phospho-4-hydroxy-L-threonine phospho-lyase (adding water) (EC 4.2.3.1), encoded by thrC [METOK_RS00600].
- L-Glutamine + Glyceraldehyde3-phosphate + D-Ribulose5-phosphate -> 3 H2O + Phosphate + Pyridoxal phosphate + L-Glutamate + H+ in the cytosol. Pyridoxal 5-phosphate synthase, encoded by pdxT [METOK_RS07915] or pdxS [METOK_RS02975].

aerobic respiration I (cytochrome c)
- Succinate + Ubiquinone-8 <-> Fumarate + Ubiquinol-8 in the cytosol. fumarate reductase complex (i.e. FRD, involved in anaerobic respiration, repressed in aerobic respiration) (EC 1.3.5.1, 1.3.99.1), encoded by tfrA [METOK_RS01280] or (tfrA [METOK_RS01280] and tfrB [METOK_RS06875]).

Selenocompound metabolism
- H2O + ATP + Selenide <-> Phosphate + AMP + 2 H+ + Selenophosphate in the cytosol. ATP:selenide, water phosphotransferase (EC 2.7.9.3), encoded by selD [METOK_RS02115].

Carbon fixation in photosynthetic organisms
- D-fructose-6-phosphate + Glyceraldehyde3-phosphate <-> D-Xylulose5-phosphate + D-Erythrose4-phosphate in the cytosol. D-Fructose 6-phosphate:D-glyceraldehyde-3-phosphate glycolaldehyde transferase (EC 2.2.1.1), encoded by METOK_RS06110 or METOK_RS06120.

Central Metabolism
- CO2 + H+ + Succinyl-CoA + Reducedferredoxin <-> CoA + 2-Oxoglutarate + Oxidizedferredoxin in the cytosol. 2-oxoglutarate synthase (rev) (EC 1.2.7.3), encoded by METOK_RS03725 or METOK_RS00735 or METOK_RS00730.

Carbon fixation pathways in prokaryotes
- Fumarate + FADH2 -> FAD + Succinate + H+ in the cytosol. Succinate:(acceptor) oxidoreductase (EC 1.3.99.1), encoded by tfrA [METOK_RS01280] and tfrB [METOK_RS06875].

Channel-type facilitator
- H+ [extracellular space] + K+ [cytosol] <-> H+ [cytosol] + K+ [extracellular space]. potassium transport out via proton antiport (EC 2.A.37.-.-), encoded by METOK_RS01245 or METOK_RS07465.

superpathway of histidine, purine, and pyrimidine biosynthesis
- S-Dihydroorotate + Ubiquinone-8 -> Orotate + Ubiquinol-8 in the cytosol. (S)-dihydroorotate:quinone oxidoreductase (EC 1.3.3.1, 1.3.5.2), encoded by METOK_RS06480 and METOK_RS03355.

superpathway of purine nucleotides de novo biosynthesis II
- ATP + Formate + GAR -> ADP + Phosphate + H+ + N-Formyl-GAR in the cytosol. glycinamide ribonucleotide transformylase (EC 2.1.2.-), encoded by purT [METOK_RS05245].

Phenylalanine metabolism
- 2-Oxoglutarate + L-Phenylalanine <-> L-Glutamate + Phenylpyruvate in the cytosol. L-Phenylalanine:2-oxoglutarate aminotransferase (EC 2.6.1.1, 2.6.1.5, 2.6.1.57), encoded by METOK_RS01005 and hisC [METOK_RS01250].

Alternate Carbon Metabolism
- 2 H+ + UMP + N-Acetyl-D-glucosamine1-phosphate -> H2O + UDP-N-acetylglucosamine in the cytosol. UDP-N-acetyl-D-glucosamine pyrophosphohydrolase (periplasm) (EC 3.6.1.45), no gene assigned.

Fatty Acid Metabolism
- 2 NADPH + 3 H+ + Malonyl-CoA + Palmitate -> H2O + 2 NADP + CoA + CO2 + ocdca in the cytosol. fatty acid synthase (n-C18:0), no gene assigned.
- 7 NADH + PPi + AMP + 8 Acetyl-CoA + 2 H+ + 6 FADH2 -> 7 H2O + ATP + 7 NAD + 8 CoA + 6 FAD + hexadecenoate in the cytosol. Fatty acid oxidation (n-C16:1), no gene assigned.

Threonine and Lysine Metabolism
- NADPH + NH3 + 2 H+ + tetrahydrodipicolinate -> NADP + meso-2,6-Diaminopimelate in the cytosol. diaminopimelate dehydrogenase, no gene assigned.

Fatty acid elongation
- 14 NADPH + Acetyl-CoA + 20 H+ + 7 Malonyl-CoA -> 6 H2O + 14 NADP + 8 CoA + 7 CO2 + Palmitate in the cytosol. b-ketoacyl synthetase (palmitate, n-C16:0), no gene assigned.

Nucleotide Salvage Pathway
- Guanosine + Triphosphate -> H2O + GTP in the cytosol. Nucleoside triphosphate tripolyhydrolase (EC 3.1.5.1), no gene assigned.

Sulfur metabolism
- Sulfate + 3 H+ + 2 Cytochrome c2+ -> H2O + Sulfite + 2 Cytochrome c3+ in the cytosol. Sulfite:ferricytochrome-c oxidoreductase (EC 1.8.2.1), no gene assigned.
- 3 NADPH + 3 H+ + Sulfite -> 3 H2O + 3 NADP + H2S in the cytosol. hydrogen-sulfide:NADP+ oxidoreductase (EC 1.8.1.2, 1.8.2.2), no gene assigned.

D-Alanine metabolism
- ATP + 2 D-Alanine -> ADP + Phosphate + H+ + Ala-Ala in the cytosol. D-AlanineD-Alanine ligase (ADP-forming) (EC 6.3.2.4), no gene assigned.

L-lysine biosynthesis I
- Pyruvate + L-Aspartate4-semialdehyde -> 2 H2O + H+ + Dihydrodipicolinate in the cytosol. L-Aspartate-4-semialdehyde hydro-lyase (adding pyruvate and cyclizing) (EC 4.2.1.52), no gene assigned.

Fatty acid synthesis
- 8 H2O + 16 NADP + 7 CO2 + 7 ACP + Octadecanoyl-ACP -> 16 NADPH + 15 H+ + Acetoacetyl-ACP + 7 Malonyl-acyl-carrierprotein- in the cytosol. Fatty acid biosynthesis (n-C18:0), no gene assigned.

Caffeine metabolism
- H2O + NADP + Formaldehyde + XAN -> NADPH + O2 + H+ + 1-Methylxanthine in the cytosol. rxn07760 (EC 1.13.12.-), no gene assigned.
- H2O + NADP + Formaldehyde + 1-Methylxanthine -> NADPH + O2 + H+ + Theophylline in the cytosol. rxn07766 (EC 1.13.12.-), no gene assigned.

L-isoleucine degradation I
- NAD + CoA + 3MOP -> NADH + CO2 + 2-Methylbutyryl-CoA in the cytosol. (S)-3-methyl-2-oxopentanoate:NAD+ 2-oxidoreductase (CoA-methylbutanoylating) (EC 1.2.1.-, 1.2.1.25), no gene assigned.

Lipid A-core biosynthesis (E. coli K-12)
- 3 H+ + kdo2-lipid a + ADP-L-glycero-D-manno-heptose -> ADP + heptosyl-kdo2-lipidA in the cytosol. heptosyltransferase I (LPS core synthesis) (EC 2.4.-.-), no gene assigned.
- ADP-L-glycero-D-manno-heptose + heptosyl-kdo2-lipidA -> ADP + heptosyl-heptosyl-kdo2-lipidA in the cytosol. heptosyltransferase II (LPS core synthesis) (EC 2.-.-.-), no gene assigned.

beta-Alanine metabolism
- NADH + CO2 + Acetyl-CoA -> NAD + CoA + 3-Oxopropanoate in the cytosol. 3-Oxopropanoate:NAD+ oxidoreductase (decarboxylating, CoA-acetylating) (EC 1.2.1.18, 1.2.1.27), no gene assigned.
- L-Glutamate + 3-Oxopropanoate -> 2-Oxoglutarate + beta-Alanine in the cytosol. beta-alanine:2-oxoglutarate aminotransferase (EC 2.6.1.19, 2.6.1.55), no gene assigned.

Valine, leucine, and isoleucine metabolism
- NADH + H+ + Dimethylacryloyl-CoA -> NAD + Isovaleryl-CoA in the cytosol. acyl-CoA dehydrogenase (isovaleryl-CoA) (EC 1.3.99.10), no gene assigned.
- NAD + 2-Isopropylmalate -> NADH + CO2 + 4MOP in the cytosol. 3-isopropylmalate dehydrogenase, no gene assigned.

formaldehyde assimilation I (serine pathway)
- Formaldehyde + Tetrahydrofolate -> H2O + 5-10-Methylenetetrahydrofolate in the cytosol. formaldehyde thf binding, no gene assigned.

Teichoic acid biosynthesis
- Isopentenyldiphosphate + all-trans-Hexaprenyl diphosphate -> PPi + H+ + all-trans-Heptaprenyl diphosphate in the cytosol. trans-hexaprenyltranstransferase (EC 2.5.1.-, 2.5.1.30), no gene assigned.

superpathway of (Kdo)2-lipid A biosynthesis
- D-Ribulose5-phosphate -> D-Arabinose5-phosphate in the cytosol. D-arabinose-5-phosphate aldose-ketose-isomerase (EC 5.3.1.13), no gene assigned.

Toluene degradation
- H2O + NAD + p-Hydroxybenzaldehyde -> NADH + 2 H+ + 4-Hydroxybenzoate in the cytosol. 4-hydroxybenzaldehyde:NAD+ oxidoreductase (EC 1.2.1.28, 1.2.1.64), no gene assigned.